A KEGG organism pathway
Organism: Candida albicans (Eukaryotes > Fungi > Ascomycetes > Pichiomycetes)
Derived from the reference map by orthology, which does not show that the pathway is active here.

Interactions and regulation (reference wiring, genes placed by orthology):
- MFALPHA activates STE2.
- STE2 activates CAG1.
- CAG1 dissociates from the complex of STE18 + STE4.
- The complex of STE18 + STE4 activates FAR1 and the complex of CST20 + CLA4.
- FAR1 binds CDC24.
- CDC24 activates CDC42.
- CDC42 activates the complex of CST20 + CLA4 and BNI1.
- CaO19.2222/YCK2 inhibits STE2 and STE3 by phosphorylation.
- STE3 activates CAG1.
- RSP5 inhibits STE2 and STE3 by ubiquitination.
- SST2 inhibits CAG1.
- RGA2 inhibits CDC42.
- BEM3 inhibits CDC42.
- BEM1 binds CDC42, the complex of CST20 + CLA4 and CDC24.
- CST20 activates STE11 by phosphorylation.
- STE11 activates HST7 by phosphorylation.
- HST7 activates CEK1/CEK2 by phosphorylation.
- CEK1/CEK2 activates BNI1, CPH1 and FAR1 by phosphorylation.
- FAR1 inhibits CDC28.
- CPH1 binds MCM1.
- CPH1 induces expression of FUS1.
- STE50 binds STE11.
- PTP2/PTP3 inhibits CEK1/CEK2 by dephosphorylation.
- CPP1 inhibits CEK1/CEK2 by dephosphorylation.
- PKH2/PKH3 activates PKC1 by phosphorylation.
- PKC1 activates BCK1 by phosphorylation.
- BCK1 activates MKK2 by phosphorylation.
- MKK2 activates MKC1 by phosphorylation.
- MKC1 activates RLM1 by phosphorylation.
- MKC1 activates CaO19.3613 and the complex of SWI4 + SWI6.
- MKC1 indirectly inhibits MIH1.
- MIH1 activates the complex of CDC28 + CLB2 by dephosphorylation.
- CaO19.3613 induces expression of GSC1/GSL1/GSL2.
- RLM1 induces expression of GSC1/GSL1/GSL2.
- PTP2/PTP3 inhibits MKC1 by dephosphorylation.
- CPP1 inhibits MKC1 by dephosphorylation.
- WSC1/WSC2 activates ROM2.
- ROM2 activates RHO1.
- RHO1 activates PKC1 and the complex of BNR1 + BNI1.
- TUS1 activates RHO1.
- BEM2 inhibits RHO1.
- SAC7 inhibits RHO1.
- SPA2 activates MKK2 and MKC1.
- SWI6 induces expression of GSC1/GSL1/GSL2.
- SSU81 activates CDC42.
- SSU81 binds STE11, STE50 and PBS2.
- CDC42 activates the complex of CLA4 + CST20.
- CDC42 binds STE50.
- The complex of CLA4 + CST20 activates STE11 by phosphorylation.
- STE11 activates PBS2 by phosphorylation.
- PBS2 activates HOG1 by phosphorylation.
- HOG1 activates CaO19.3328 and MSN4 by phosphorylation.
- HOG1 inhibits SKO1 and HSL1 by phosphorylation.
- MSN4 binds MCM1.
- MSN4 induces expression of CAT1.
- CaO19.3328 induces expression of GPD1/GPD2.
- SKO1 activates the complex of SSN6 + TUP1.
- SKO1 inhibits and induces expression of CaO19.6868 group (CaO19.6868, CaO19.3151, GRE2, GRP2, CaO19.5611, CaO19.2581).
- The complex of SSN6 + TUP1 inhibits and induces expression of CaO19.6868 group.
- HSL1 inhibits SWE1.
- SWE1 inhibits the complex of CDC28 + CLB2 by phosphorylation.
- OPY2 binds STE50.
- SLN1 activates YPD1 by phosphorylation.
- YPD1 inhibits SSK1 by phosphorylation.
- SSK1 activates SSK2 by phosphorylation.
- SSK2 activates PBS2 by phosphorylation.
- PTC1 inhibits HOG1 by dephosphorylation.
- PTP2/PTP3 inhibits HOG1 by dephosphorylation.
- SSU81 activates CDC24.
- CDC42 activates CST20 and BMH1.
- BMH1 activates CST20.
- STE50 activates STE11.
- OPY2 activates STE50.
- CPH1 binds TEC1.

Genes:
- MFALPHA (CAALFM_C104050CA): mating pheromone alpha [K11234]
- STE2 (CAALFM_CR06610WA): alpha-factor pheromone receptor [K11213]
- STE3 (CAALFM_C105620CA): Ste3p [K04627]
- CaO19.2222 (CAALFM_C208270CA): casein kinase [K02218; EC 2.7.11.1]
- YCK2 (CAALFM_C305650WA): serine/threonine protein kinase [K02218; EC 2.7.11.1]
- RSP5 (CAALFM_C208500WA): NEDD4 family E3 ubiquitin-protein ligase [K10591; EC 2.3.2.26]
- CAG1 (CAALFM_C505220WA): guanine nucleotide-binding protein subunit alpha [K19860]
- STE4 (CAALFM_C204210WA): G protein subunit beta [K04536]
- STE18 (CAALFM_C701730CA): Ste18p [K07973]
- SST2 (CAALFM_C502160WA): GTPase-activating protein [K19838]
- CDC24 (CAALFM_C501970CA): Rho family guanine nucleotide exchange factor [K11236]
- CDC42 (CAALFM_C108450CA): Rho family GTPase [K04393]
- RGA2 (CAALFM_C402000CA): Rga2p [K19839]
- BEM3 (CAALFM_C402310WA): Bem3p [K19840]
- BEM1 (CAALFM_C401410WA): phosphatidylinositol-3-phosphate-binding protein [K11237]
- CST20 (CAALFM_C502340CA): mitogen-activated protein kinase kinase kinase kinase [K04409; EC 2.7.11.1]
- CLA4 (CAALFM_C110210CA): serine/threonine protein kinase [K19833; EC 2.7.11.1]
- BNI1 (CAALFM_C112960CA): formin [K11238]
- STE11 (CAALFM_C203770CA): mitogen-activated protein kinase kinase kinase [K11228; EC 2.7.11.25]
- STE50 (CAALFM_C302100WA): Ste50p [K19841]
- HST7 (CAALFM_CR03900WA): mitogen-activated protein kinase kinase [K11226; EC 2.7.12.2]
- CEK1 (CAALFM_C406480CA): mitogen-activated serine/threonine-protein kinase [K04371; EC 2.7.11.24]
- CEK2 (CAALFM_CR05940WA): Cek2p [K04371; EC 2.7.11.24]
- PTP2 (CAALFM_C403890WA): tyrosine protein phosphatase [K19806; EC 3.1.3.48]
- PTP3 (CAALFM_CR10340WA): tyrosine protein phosphatase [K19806; EC 3.1.3.48]
- CPP1 (CAALFM_C110000CA): tyrosine/serine/threonine protein phosphatase [K11240; EC 3.1.3.48]
- CPH1 (CAALFM_C107370CA): homeodomain family transcription factor [K11215]
- MCM1 (CAALFM_C700890CA): transcription factor [K12412]
- FUS1 (CAALFM_C111630CA): Fus1p [K11243]
- FAR1 (CAALFM_C700180WA): cyclin-dependent protein serine/threonine kinase inhibiting protein [K06652]
- CDC28 (CAALFM_CR06050WA): cyclin-dependent serine/threonine-protein kinase [K04563; EC 2.7.11.22]
- WSC1 (CAALFM_C304250WA): Wsc1p [K11244]
- WSC2 (CAALFM_C602670CA): Wsc2p [K11244]
- ROM2 (CAALFM_C203240CA): Rho family guanine nucleotide exchange factor [K19842]
- TUS1 (CAALFM_C104480CA): Rho family guanine nucleotide exchange factor [K19843]
- STT4 (CAALFM_CR07090WA): 1-phosphatidylinositol 4-kinase [K00888; EC 2.7.1.67]
- MSS4 (CAALFM_C301160WA): 1-phosphatidylinositol-4-phosphate 5-kinase [K00889; EC 2.7.1.68]
- RHO1 (CAALFM_CR02860WA): Rho family GTPase [K04513]
- BEM2 (CAALFM_C701550WA): Bem2p [K19844]
- SAC7 (CAALFM_C700080CA): Sac7p [K19845]
- BNR1 (CAALFM_CR00070WA): Bnr1p [K17971]
- PKC1 (CAALFM_C304470WA): protein kinase C [K02677; EC 2.7.11.13]
- PKH2 (CAALFM_C112410CA): serine/threonine protein kinase [K06276; EC 2.7.11.1]
- PKH3 (CAALFM_C600350WA): protein kinase [K06276; EC 2.7.11.1]
- BCK1 (CAALFM_C702990WA): mitogen-activated protein kinase kinase kinase [K11229; EC 2.7.11.25]
- MKK2 (CAALFM_C205780CA): mitogen-activated protein kinase kinase [K08294; EC 2.7.12.2]
- SPA2 (CAALFM_C112620WA): Spa2p [K19846]
- MKC1 (CAALFM_CR00120CA): mitogen-activated serine/threonine-protein kinase [K04464; EC 2.7.11.24]
- RLM1 (CAALFM_C401260WA): Rlm1p [K09265]
- GSC1 (CAALFM_C102420CA): 1,3-beta-glucan synthase [K00706; EC 2.4.1.34]
- GSL1 (CAALFM_C105600WA): Gsl1p [K00706; EC 2.4.1.34]
- GSL2 (CAALFM_CR00850CA): Gsl2p [K00706; EC 2.4.1.34]
- CaO19.3613 (CAALFM_C208630CA): hypothetical protein [K15174]
- SWI4 (CAALFM_C101790WA): SBF complex DNA-binding subunit [K06649]
- SWI6 (CAALFM_C108670WA): transcriptional regulator [K06648]
- MIH1 (CAALFM_C300800WA): putative tyrosine protein phosphatase [K02555; EC 3.1.3.48]
- CLB2 (CAALFM_C201410CA): B-type cyclin [K23469]
- SSU81 (CAALFM_C109140CA): osmosensor [K11246]
- OPY2 (CAALFM_C108310WA): Opy2p [K19850]
- SLN1 (CAALFM_CR01000CA): Sln1p [K11231; EC 2.7.13.3]
- YPD1 (CAALFM_C107240WA): Ypd1p [K11232]
- SSK1 (CAALFM_C113930WA): mitogen-activated protein kinase kinase kinase [K11233]
- SSK2 (CAALFM_C405030CA): mitogen-activated protein kinase kinase kinase [K11230; EC 2.7.11.25]
- PBS2 (CAALFM_C306070CA): mitogen-activated protein kinase kinase [K11227; EC 2.7.12.2]
- HOG1 (CAALFM_C203330CA): mitogen-activated protein kinase [K04441; EC 2.7.11.24]
- PTC1 (CAALFM_C109260CA): type 2C protein phosphatase [K19704; EC 3.1.3.16]
- CaO19.3328 (CAALFM_C101390CA): hypothetical protein [K19815]
- GPD1 (CAALFM_C210240WA): glycerol-3-phosphate dehydrogenase (NAD(+)) [K00006; EC 1.1.1.8]
- GPD2 (CAALFM_C602010CA): Gpd2p [K00006; EC 1.1.1.8]
- MSN4 (CAALFM_C108940CA): stress-responsive transcriptional activator [K09468]
- CAT1 (CAALFM_C106810WA): catalase A [K03781; EC 1.11.1.6]
- SKO1 (CAALFM_C103770WA): Sko1p [K09051]
- SSN6 (CAALFM_C307020WA): transcription regulator [K06665]
- TUP1 (CAALFM_C100060WA): chromatin-silencing transcriptional regulator [K06666]
- CaO19.6868 (CAALFM_C205560WA): hypothetical protein [K17741; EC 1.1.1.283]
- CaO19.3151 (CAALFM_C206710WA): hypothetical protein [K17741; EC 1.1.1.283]
- GRE2 (CAALFM_C206720WA): Gre2p [K17741; EC 1.1.1.283]
- GRP2 (CAALFM_C502860CA): Grp2p [K17741; EC 1.1.1.283]
- CaO19.5611 (CAALFM_C603240WA): methylglyoxal reductase (NADPH-dependent) [K17741; EC 1.1.1.283]
- CaO19.2581 (CAALFM_CR01810CA): hypothetical protein [K17741; EC 1.1.1.283]
- HSL1 (CAALFM_C502840CA): protein kinase [K02515; EC 2.7.11.-]
- SWE1 (CAALFM_C110010CA): tyrosine protein kinase [K03114; EC 2.7.11.1]
- BMH1 (CAALFM_C103220CA): 14-3-3 family protein [K06630]
- TEC1 (CAALFM_C304530CA): Tec1p [K09448]

This pathway is MAPK signaling pathway - yeast - Candida albicans.
KEGG pathway cal04011
Class: Environmental Information Processing > Signal transduction

The S. cerevisiae genome encodes multiple MAP kinase orthologs. One (Fus3) mediates cellular response to peptide pheromones. Another (Kss1) permits adjustment to nutrient limiting conditions. A third (Hog1) is necessary for survival under hyperosmotic conditions. A fourth (Slt2/Mpk1) is required for repair of injuries to the cell wall. As in mammalian cells, these pathways consist of a conserved module in which three kinases phosphorylate each other in sequence. The MAPK is phosphorylated by the MAPK/ERK kinase (MAPKK/MEK), which is itself phosphorylated by a MEK kinase (MAPKKK/MEKK).

References:
- Bardwell L. A walk-through of the yeast mating pheromone response pathway. Peptides 26:339-50 (2005) doi:10.1016/j.peptides.2004.10.002
- Levin DE. Cell wall integrity signaling in Saccharomyces cerevisiae. Microbiol Mol Biol Rev 69:262-91 (2005) doi:10.1128/MMBR.69.2.262-291.2005
- Levin DE. Regulation of cell wall biogenesis in Saccharomyces cerevisiae: the cell wall integrity signaling pathway. Genetics 189:1145-75 (2011) doi:10.1534/genetics.111.128264
- Hohmann S et al. Yeast osmoregulation. Methods Enzymol 428:29-45 (2007) doi:10.1016/S0076-6879(07)28002-4
- Saito H and Posas F. Response to hyperosmotic stress. Genetics 192:289-318 (2012) doi:10.1534/genetics.112.140863
- Cullen PJ and Sprague GF Jr. The regulation of filamentous growth in yeast. Genetics 190:23-49 (2012) doi:10.1534/genetics.111.127456
- Gustin MC et al. MAP kinase pathways in the yeast Saccharomyces cerevisiae. Microbiol Mol Biol Rev 62:1264-300 (1998) PMID:9841672
- Chen RE and Thorner J. Function and regulation in MAPK signaling pathways: lessons learned from the yeast Saccharomyces cerevisiae. Biochim Biophys Acta 1773:1311-40 (2007) doi:10.1016/j.bbamcr.2007.05.003
